Organism: Pedobacter yulinensis. Proteins placed by automatic annotation (unreviewed entries).

Sub-pathway: malonyl-CoA from acetyl-CoA
Step 1 of 1: biotin carboxylase (EC 6.3.4.14). Genes: accC (C7T94_05720, A0A2T3HP61)
  N(6)-biotinyl-L-lysyl-[protein] + hydrogencarbonate + ATP = N(6)-carboxybiotinyl-L-lysyl-[protein] + ADP + phosphate + H(+) [RHEA:13501]
Step 1 of 1: acetyl-CoA carboxytransferase (EC 2.1.3.15). Genes: accD (C7T94_15745, A0A2T3HIH6), accA (C7T94_00235, A0A2T3HQD4)
  N(6)-carboxybiotinyl-L-lysyl-[protein] + acetyl-CoA = N(6)-biotinyl-L-lysyl-[protein] + malonyl-CoA [RHEA:54728]

Not placed at a step:
Other members. Genes: accC (C7T94_15610, A0A2T3HJ16)

Pathway: malonyl-CoA biosynthesis (lipid metabolism) in Pedobacter yulinensis.
